Organism: Blastomonas ursincola. Proteins placed by automatic annotation (unreviewed entries).

Sub-pathway: L-seryl-tRNA(Sec) from L-serine and tRNA(Sec)
Step 1 of 1: serine--tRNA ligase (EC 6.1.1.11). Genes: serS (FG486_10875, A0A7V8U8V8)
  tRNA(Sec) + L-serine + ATP = L-seryl-tRNA(Sec) + AMP + diphosphate + H(+) [RHEA:42580]
  tRNA(Ser) + L-serine + ATP = L-seryl-tRNA(Ser) + AMP + diphosphate + H(+) [RHEA:12292]

Pathway: selenocysteinyl-tRNA(Sec) biosynthesis (aminoacyl-trna biosynthesis) in Blastomonas ursincola.
